# Predicted complex CCL26-CIMAP1C-GGPS1-TUSC1 and others
Organism: Homo sapiens
Complex Portal accession: CPX-20561

Components:
1. GGPS1 (Geranylgeranyl pyrophosphate synthase, UniProt O95749)
2. TUSC1 (Tumor suppressor candidate gene 1 protein, UniProt Q2TAM9)
3. CIMAP1C (Ciliary microtubule associated protein 1C, UniProt Q8IXM7)
4. ZNF625 (Zinc finger protein 625, UniProt Q96I27)
5. CCL26 (C-C motif chemokine 26, UniProt Q9Y258)

hu.MAP: huMAP3_12198.1
Evidence: machine learning method evidence used in automatic assertion (ECO:0008004)